Organism: Tenuibacillus multivorans. Proteins placed by automatic annotation (unreviewed entries).

Member: acyl phosphate:glycerol-3-phosphate acyltransferase (EC 2.3.1.275). Genes: plsY (SAMN05216498_2556, A0A1H0CIY7)
  an acyl phosphate + sn-glycerol 3-phosphate = a 1-acyl-sn-glycero-3-phosphate + phosphate [RHEA:34075]
Member: phosphate acyltransferase (EC 2.3.1.274). Genes: plsX (SAMN05216498_1205, A0A1G9Y2W3)
  a fatty acyl-[ACP] + phosphate = an acyl phosphate + holo-[ACP] [RHEA:42292]

Pathway: phospholipid metabolism (lipid metabolism) in Tenuibacillus multivorans.
